Oryza sativa japonica Nipponbare: enzymatic reactions outside pathways, EC 2.5

Source: RiceCyc

Reactions:
- 2 trans, trans-farnesyl diphosphate + NADPH <=> squalene + 2 diphosphate + NADP+ (EC 2.5.1.21; YEAST-SQUALENE-RXN)
   enzyme: farnesyl-diphosphate farnesyltransferase, encoded by LOC_Os07g10130.1 (LOC_OS07G10130.1), LOC_Os03g59040.1 (LOC_OS03G59040.1)
- a tRNA + Δ3-isopentenyl-PP <=> tRNA containing 6-Isopentenyladenosine + diphosphate (EC 2.5.1.8; TRNA-ISOPENTENYLTRANSFERASE-RXN)
   enzyme: adenylate dimethylallyltransferase, encoded by LOC_Os07g09220.1 (LOC_OS07G09220.1), LOC_Os01g49390.1 (LOC_OS01G49390.1), LOC_Os05g47840.1 (LOC_OS05G47840.1)
   enzyme: tRNA isopentenyltransferase, encoded by LOC_Os07g11050.1 (LOC_OS07G11050.1), LOC_Os06g51350.1 (LOC_OS06G51350.1), LOC_Os05g24660.1 (LOC_OS05G24660.1), LOC_Os03g24240.1 (LOC_OS03G24240.1), LOC_Os03g24440.1 (LOC_OS03G24440.1), LOC_Os03g59570.1 (LOC_OS03G59570.1)
   enzyme: tRNA isopentenyltransferase, mitochondrial precursor, putative, expressed, encoded by LOC_Os01g73760.1 (LOC_OS01G73760.1)
- 2 geranylgeranyl diphosphate <=> phytoene + 2 diphosphate (EC 2.5.1.32; RXN1F-144)
   enzyme: geranylgeranyl-diphosphate geranylgeranyltransferase, encoded by LOC_Os06g51290.1 (LOC_OS06G51290.1)
- ammonia + 2-oxobutanoate + succinate <=> O-succinyl-L-homoserine + H2O (EC 2.5.1.48; METBALT-RXN)
   enzyme: cystathionine gamma-synthase, encoded by LOC_Os03g25940.1 (LOC_OS03G25940.1)
- protoheme IX + trans, trans-farnesyl diphosphate + H2O <=> heme o + diphosphate (EC 2.5.1.-; HEMEOSYN-RXN)
   enzyme: protoheme IX farnesyltransferase, encoded by LOC_Os08g29970.1 (LOC_OS08G29970.1), LOC_Os08g29910.1 (LOC_OS08G29910.1), LOC_Os08g23320.1 (LOC_OS08G23320.1)
- 1-chloro-2,4-dinitrobenzene + glutathione <=> 2,4-dinitrophenyl-S-glutathione + HCl (EC 2.5.1.18; GST-RXN)
   enzyme: glutathione S-transferase GSTU6, putative, expressed, encoded by LOC_Os10g38160.1 (LOC_OS10G38160.1), LOC_Os10g38340.1 (LOC_OS10G38340.1), LOC_Os10g38360.1 (LOC_OS10G38360.1), LOC_Os10g38470.1 (LOC_OS10G38470.1), LOC_Os10g38489.1 (LOC_OS10G38489.1), LOC_Os10g38495.1 (LOC_OS10G38495.1), LOC_Os10g38501.1 (LOC_OS10G38501.1), LOC_Os10g38540.1 (LOC_OS10G38540.1), LOC_Os10g38590.1 (LOC_OS10G38590.1), LOC_Os10g38600.1 (LOC_OS10G38600.1), LOC_Os10g38610.1 (LOC_OS10G38610.1), LOC_Os10g38660.1 (LOC_OS10G38660.1), LOC_Os10g38700.1 (LOC_OS10G38700.1), LOC_Os10g38740.1 (LOC_OS10G38740.1), LOC_Os10g38780.1 (LOC_OS10G38780.1), LOC_Os01g49710.1 (LOC_OS01G49710.1)
   enzyme: glutathione S-transferase GSTU6, putative, encoded by LOC_Os10g38690.1 (LOC_OS10G38690.1)
   enzyme: glutathione S-transferase, putative, expressed, encoded by LOC_Os09g20220.1 (LOC_OS09G20220.1)
   enzyme: glutathione transferase, encoded by LOC_Os07g05800.1 (LOC_OS07G05800.1), LOC_Os01g72130.1 (LOC_OS01G72130.1), LOC_Os01g72140.1 (LOC_OS01G72140.1), LOC_Os01g72160.1 (LOC_OS01G72160.1)
   enzyme: catalytic, encoded by LOC_Os03g17470.1 (LOC_OS03G17470.1), LOC_Os03g17480.1 (LOC_OS03G17480.1)
   enzyme: glutathione S-transferase, putative, encoded by LOC_Os11g03210.1 (LOC_OS11G03210.1)
- di-trans,poly-cis-decaprenyl diphosphate + Δ3-isopentenyl-PP <=> diphosphate + di-trans,poly-cis-undecaprenyl diphosphate (EC 2.5.1.31; DECAPCISTRANSFER-RXN)
   enzyme: di-trans,poly-cis-decaprenylcistransferase, encoded by LOC_Os07g41680.1 (LOC_OS07G41680.1), LOC_Os06g07120.1 (LOC_OS06G07120.1)
- a protein L-cysteine + trans, trans-farnesyl diphosphate <=> S-farnesyl protein + diphosphate (EC 2.5.1.58; 2.5.1.58-RXN)
   enzyme: protein farnesyltransferase, encoded by LOC_Os01g53600.1 (LOC_OS01G53600.1)
- 3 S-adenosyl-L-methionine <=> nicotianamine + 3 5'-methylthioadenosine (EC 2.5.1.43; 2.5.1.43-RXN)
   enzyme: nicotianamine synthase, encoded by LOC_Os07g48980.1 (LOC_OS07G48980.1), LOC_Os03g19420.1 (LOC_OS03G19420.1), LOC_Os03g19427.1 (LOC_OS03G19427.1)
